One subsystem of EMBL GEMs Bacillus aidingensis DSM 18341, a genome-scale metabolic model of Bacillus aidingensis DSM 18341: 33 reactions and 13 genes.
The model file names no subsystems; reactions are grouped by the subsystem or pathway that their identifiers have in BiGG, VMH, KEGG or MetaCyc, so a group may be only a fragment of its pathway.

1. Acyl-CoA dehydrogenase (butanoyl-CoA), EC 1.3.99.3
   Butanoyl-CoA + FAD <=> Crotonoyl-CoA + FADH2  (cytosol)

2. Acyl-CoA dehydrogenase (tetradecanoyl-CoA), EC 1.3.99.3
   FAD + Tetradecanoyl-CoA (n-C14:0CoA) <=> FADH2 + Trans-Tetradec-2-enoyl-CoA  (cytosol)

3. 3-cis-2-trans-enoyl-CoA isomerase, EC 5.3.3.8
   Tetradecenoyl-CoA (n-C14:1CoA) <=> Trans-Tetradec-2-enoyl-CoA  (cytosol)
   Genes: WP_051302032.1

4. Acyl-CoA dehydrogenase (octadecanoyl-CoA)
   FAD + Stearoyl-CoA (n-C18:0CoA) <=> FADH2 + Trans-Octadec-2-enoyl-CoA  (cytosol)

5. 3-cis-2-trans-enoyl-CoA isomerase, EC 5.3.3.8
   Octadecenoyl-CoA (n-C18:1CoA) <=> Trans-Octadec-2-enoyl-CoA  (cytosol)
   Genes: WP_051302032.1

6. 3-hydroxyacyl-CoA dehydratase (3-hydroxyoctadecanoyl-CoA), EC 4.2.1.134
   (S)-3-Hydroxyoctadecanoyl-CoA <=> H2O + Trans-Octadec-2-enoyl-CoA  (cytosol)

7. 3-cis-2-trans-enoyl-CoA isomerase, EC 5.3.3.8
   Hexadecenoyl-CoA (n-C16:1CoA) <=> Trans-Hexadec-2-enoyl-CoA  (cytosol)
   Genes: WP_051302032.1

8. Acetyl-CoA C-acetyltransferase, EC 2.3.1.9
   2 Acetyl-CoA <=> Acetoacetyl-CoA + CoA  (cytosol)
   Genes: WP_026699519.1 or WP_026700038.1 or WP_026701962.1

9. 3-hydroxyacyl-CoA dehydrogenase (acetoacetyl-CoA), EC 1.1.1.35
   Acetoacetyl-CoA + H+ + NADH <=> (S)-3-Hydroxybutanoyl-CoA + NAD+  (cytosol)
   Genes: WP_026701972.1

10. 3-hydroxyacyl-CoA dehydrogenase (acetoacetyl-CoA), EC 1.1.1.35
   (S)-3-Hydroxybutanoyl-CoA + NAD+ => Acetoacetyl-CoA + H+ + NADH  (cytosol)
   Genes: WP_026703321.1 or WP_051302032.1

11. Acetyl-CoA C-acyltransferase (butanoyl-CoA) (r), EC 2.3.1.9
   Acetyl-CoA + Butanoyl-CoA <=> 3-Oxohexanoyl-CoA + CoA  (cytosol)
   Genes: WP_026699519.1 or WP_026700038.1 or WP_026700601.1

12. 3-hydroxyacyl-CoA dehydrogenase (3-oxohexanoyl-CoA), EC 1.1.1.35
   3-Oxohexanoyl-CoA + H+ + NADH <=> (S)-3-Hydroxyhexanoyl-CoA + NAD+  (cytosol)
   Genes: WP_026700602.1 or WP_026701972.1

13. 3-hydroxyacyl-CoA dehydrogenase (3-oxohexanoyl-CoA), EC 1.1.1.35
   (S)-3-Hydroxyhexanoyl-CoA + NAD+ => 3-Oxohexanoyl-CoA + H+ + NADH  (cytosol)
   Genes: WP_026703321.1 or WP_051302032.1

14. Acetyl-CoA C-acyltransferase (hexanoyl-CoA) (r), EC 2.3.1.9
   Acetyl-CoA + Hexanoyl-CoA (n-C6:0CoA) <=> 3-Oxooctanoyl-CoA + CoA  (cytosol)
   Genes: WP_026700038.1 or WP_026700601.1

15. 3-hydroxyacyl-CoA dehydrogenase (3-oxooctanoyl-CoA), EC 1.1.1.35
   3-Oxooctanoyl-CoA + H+ + NADH <=> (S)-3-Hydroxyoctanoyl-CoA + NAD+  (cytosol)
   Genes: WP_026700602.1 or WP_026701972.1

16. 3-hydroxyacyl-CoA dehydrogenase (3-oxooctanoyl-CoA), EC 1.1.1.35
   (S)-3-Hydroxyoctanoyl-CoA + NAD+ => 3-Oxooctanoyl-CoA + H+ + NADH  (cytosol)
   Genes: WP_026703321.1 or WP_051302032.1

17. Acetyl-CoA C-acyltransferase (octanoyl-CoA) (r), EC 2.3.1.9
   Acetyl-CoA + Octanoyl-CoA (n-C8:0CoA) <=> 3-Oxodecanoyl-CoA + CoA  (cytosol)
   Genes: WP_026700038.1 or WP_026700601.1

18. 3-hydroxyacyl-CoA dehydrogenase (3-oxodecanoyl-CoA), EC 1.1.1.35
   3-Oxodecanoyl-CoA + H+ + NADH <=> (S)-3-Hydroxydecanoyl-CoA + NAD+  (cytosol)
   Genes: WP_026700602.1 or WP_026701972.1

19. 3-hydroxyacyl-CoA dehydrogenase (3-oxodecanoyl-CoA), EC 1.1.1.35
   (S)-3-Hydroxydecanoyl-CoA + NAD+ => 3-Oxodecanoyl-CoA + H+ + NADH  (cytosol)
   Genes: WP_026703321.1 or WP_051302032.1

20. Acetyl-CoA C-acyltransferase (decanoyl-CoA) (r), EC 2.3.1.9
   3-Oxododecanoyl-CoA + CoA => Acetyl-CoA + Decanoyl-CoA (n-C10:0CoA)  (cytosol)
   Genes: WP_026700038.1

21. Acetyl-CoA C-acyltransferase (dodecanoyl-CoA) (r), EC 2.3.1.9
   Acetyl-CoA + Dodecanoyl-CoA (n-C12:0CoA) <=> 3-Oxotetradecanoyl-CoA + CoA  (cytosol)
   Genes: WP_026700038.1

22. 3-hydroxyacyl-CoA dehydrogenase (3-oxotetradecanoyl-CoA), EC 1.1.1.35
   3-Oxotetradecanoyl-CoA + H+ + NADH <=> (S)-3-Hydroxytetradecanoyl-CoA + NAD+  (cytosol)
   Genes: WP_026700602.1 or WP_026701972.1

23. 3-hydroxyacyl-CoA dehydrogenase (3-oxotetradecanoyl-CoA), EC 1.1.1.35
   (S)-3-Hydroxytetradecanoyl-CoA + NAD+ => 3-Oxotetradecanoyl-CoA + H+ + NADH  (cytosol)
   Genes: WP_026703321.1 or WP_051302032.1

24. Acetyl-CoA C-acyltransferase (tetradecanoyl-CoA) (r), EC 2.3.1.9
   Acetyl-CoA + Tetradecanoyl-CoA (n-C14:0CoA) <=> 3-Oxohexadecanoyl-CoA + CoA  (cytosol)
   Genes: WP_026700038.1 or WP_026700601.1

25. 3-hydroxyacyl-CoA dehydrogenase (3-oxohexadecanoyl-CoA), EC 1.1.1.35
   3-Oxohexadecanoyl-CoA + H+ + NADH <=> (S)-3-Hydroxyhexadecanoyl-CoA + NAD+  (cytosol)
   Genes: WP_026700602.1 or WP_026701972.1

26. 3-hydroxyacyl-CoA dehydrogenase (3-oxohexadecanoyl-CoA), EC 1.1.1.35
   (S)-3-Hydroxyhexadecanoyl-CoA + NAD+ => 3-Oxohexadecanoyl-CoA + H+ + NADH  (cytosol)
   Genes: WP_026703321.1 or WP_051302032.1

27. Acetyl-CoA acyltransferase (hexadecanoyl-CoA), (r)
   3-Oxooctadecanoyl-CoA + CoA <=> Acetyl-CoA + Palmitoyl-CoA (n-C16:0CoA)  (cytosol)

28. Acetyl-CoA carboxylase, EC 6.4.1.2
   Acetyl-CoA + ATP + Bicarbonate => ADP + H+ + Malonyl-CoA + Phosphate  (cytosol)
   Genes: WP_026699898.1 and WP_026699900.1 and WP_026701404.1 and WP_035710588.1 and WP_084414098.1

29. Malonyl-CoA-ACP transacylase, EC 2.3.1.86
   Acyl carrier protein + Malonyl-CoA <=> CoA + Malonyl-[acyl-carrier protein]  (cytosol)

30. 3-hydroxyacyl-CoA dehydrogenase (3-oxododecanoyl-CoA), EC 1.1.1.35
   3-Oxododecanoyl-CoA + H+ + NADH <=> (S)-3-Hydroxydodecanoyl-CoA + NAD+  (cytosol)
   Genes: WP_026700602.1 or WP_026701972.1

31. 3-hydroxyacyl-CoA dehydrogenase (3-oxododecanoyl-CoA), EC 1.1.1.35
   (S)-3-Hydroxydodecanoyl-CoA + NAD+ => 3-Oxododecanoyl-CoA + H+ + NADH  (cytosol)
   Genes: WP_026703321.1 or WP_051302032.1

32. 3-hydroxyacyl-CoA dehydrogenase (3-oxooctadecanoyl-CoA), peroxisomal, EC 1.1.1.35
   3-Oxooctadecanoyl-CoA + H+ + NADH <=> (S)-3-Hydroxyoctadecanoyl-CoA + NAD+  (cytosol)
   Genes: WP_026701972.1

33. 3-hydroxyacyl-CoA dehydrogenase (3-oxooctadecanoyl-CoA), EC 1.1.1.35
   (S)-3-Hydroxyoctadecanoyl-CoA + NAD+ => 3-Oxooctadecanoyl-CoA + H+ + NADH  (cytosol)
   Genes: WP_051302032.1

Subsystem: Membrane Lipid Metabolism